MapMan bin: Multi-process regulation > circadian clock system > time-of-day-dependent expressed repressor (PRR)
Species: Citrus clementina
Database: MapMan bin assignment (PLAZA 5.0)
Identifier: 27.1.4
Parent bin: Multi-process regulation > circadian clock system

Genes assigned to this bin (5):
- LOC18049237 (two-component response regulator-like APRR3)
- LOC18039991 (two-component response regulator-like APRR7)
- LOC18044744 (two-component response regulator-like APRR3)
- LOC18034128 (two-component response regulator-like APRR7)
- LOC18050232 (two-component response regulator-like APRR5)
